Lipid IV(A) biosynthesis in Marinobacter subterrani

Class: Glycolipid biosynthesis. Proteins placed by automatic annotation (unreviewed entries).

Sub-pathway: lipid IV(A) from (3R)-3-hydroxytetradecanoyl-[acyl-carrier-protein] and UDP-N-acetyl-alpha-D-glucosamine
Step 1 of 6: acyl-[acyl-carrier-protein]--UDP-N-acetylglucosamine O-acyltransferase (EC 2.3.1.129). Genes: lpxA (Msub_11572, A0A0J7JBU8)
  a (3R)-hydroxyacyl-[ACP] + UDP-N-acetyl-alpha-D-glucosamine = a UDP-3-O-[(3R)-3-hydroxyacyl]-N-acetyl-alpha-D-glucosamine + holo-[ACP] [RHEA:67812]
Step 2 of 6: UDP-3-O-acyl-N-acetylglucosamine deacetylase (EC 3.5.1.108). Genes: lpxC (Msub_20906, A0A0J7J6Z6)
  a UDP-3-O-[(3R)-3-hydroxyacyl]-N-acetyl-alpha-D-glucosamine + H2O = a UDP-3-O-[(3R)-3-hydroxyacyl]-alpha-D-glucosamine + acetate [RHEA:67816]
Step 4 of 6: UDP-2,3-diacylglucosamine diphosphatase (EC 3.6.1.54). Genes: lpxH (Msub_11017, A0A0J7JA23)
  UDP-2-N,3-O-bis[(3R)-3-hydroxytetradecanoyl]-alpha-D-glucosamine + H2O = 2-N,3-O-bis[(3R)-3-hydroxytetradecanoyl]-alpha-D-glucosaminyl 1-phosphate + UMP + 2 H(+) [RHEA:25213]
Step 6 of 6: tetraacyldisaccharide 4'-kinase (EC 2.7.1.130). Genes: lpxK (Msub_10896, A0A0J7J945)
  a lipid A disaccharide + ATP = a lipid IVA + ADP + H(+) [RHEA:67840]
